Propanoate degradation in Saccharopolyspora elongata

Class: Organic acid metabolism. Proteins placed by automatic annotation (unreviewed entries).

Member: aconitate hydratase (EC 4.2.1.3). Genes: acnA (E1288_16975, A0A4R4Z3D2)
  citrate = D-threo-isocitrate [RHEA:10336]
Member: 3-isopropylmalate dehydratase (EC 4.2.1.33). Genes: leuC (E1288_13115, A0A4R4Z4F0)
  (2R,3S)-3-isopropylmalate = (2S)-2-isopropylmalate [RHEA:32287]
